Glycine, serine and threonine metabolism - Camelus dromedarius (Arabian camel)
KEGG pathway cdk00260
Organism: Camelus dromedarius (Arabian camel) (Eukaryotes > Animals > Mammals > Artiodactyla)
Genes are placed on KEGG's reference pathway by orthology. The organism may not use every step.
Class: Metabolism > Amino acid metabolism

Serine is derived from 3-phospho-D-glycerate, an intermediate of glycolysis, and glycine is derived from serine. Threonine is an essential amino acid, which animals cannot synthesize. In bacteria and plants, threonine is derived from aspartate.

Serine biosynthesis, glycerate-3P => serine (module M00020, complete in this genome)
Step 1: 3-Phospho-D-glycerate <=> 3-Phosphonooxypyruvate. 3-Phospho-D-glycerate + NAD+ <=> 3-Phosphonooxypyruvate + NADH + H+ (R01513, EC 1.1.1.95). Catalysed by D-3-phosphoglycerate dehydrogenase / 2-oxoglutarate reductase: PHGDH (105089473).
Step 2: 3-Phosphonooxypyruvate <=> O-Phospho-L-serine. O-Phospho-L-serine + 2-Oxoglutarate <=> 3-Phosphonooxypyruvate + L-Glutamate (R04173, EC 2.6.1.52). Catalysed by phosphoserine aminotransferase: PSAT1 (105087417).
Step 3: O-Phospho-L-serine => L-Serine. O-Phospho-L-serine + H2O <=> L-Serine + Orthophosphate (R00582, EC 3.1.3.3). Catalysed by phosphoserine phosphatase: PSPH (105089708).

Betaine biosynthesis, choline => betaine (module M00555, complete in this genome)
Step 1: Choline => Betaine aldehyde. Choline + Acceptor <=> Betaine aldehyde + Reduced acceptor (R01025, EC 1.1.99.1). Catalysed by choline dehydrogenase: CHDH (105093165).
Step 2: Betaine aldehyde => Betaine. Betaine aldehyde + NAD+ + H2O <=> Betaine + NADH + 2 H+ (R02565, EC 1.2.1.8). Catalysed by aldehyde dehydrogenase family 7 member A1: ALDH7A1 (105089785). Alternatively: Betaine aldehyde + NADP+ + H2O <=> Betaine + NADPH + 2 H+ (R02566, EC 1.2.1.8). Catalysed by aldehyde dehydrogenase family 7 member A1: ALDH7A1.

Glycine cleavage system (module M00621, complete in this genome)
Step 1: Glycine + Lipoylprotein <=> [Protein]-S8-aminomethyldihydrolipoyllysine + CO2 (R03425, EC 1.4.4.2). Catalysed by glycine cleavage system P protein (glycine dehydrogenase): GLDC (105105463).
Step 2: [Protein]-S8-aminomethyldihydrolipoyllysine + Tetrahydrofolate <=> Dihydrolipoylprotein + 5,10-Methylenetetrahydrofolate + Ammonia (R04125, EC 2.1.2.10). Catalysed by glycine cleavage system T protein (aminomethyltransferase): AMT (105087705).
Step 3: Dihydrolipoylprotein => Lipoylprotein. Dihydrolipoylprotein + NAD+ <=> Lipoylprotein + NADH + H+ (R03815, EC 1.8.1.4). Catalysed by dihydrolipoyl dehydrogenase: DLD (105093042).
Step 4: From the substrate of step 2: Glycine + Tetrahydrofolate => Ammonia + 5,10-Methylenetetrahydrofolate. Glycine + Tetrahydrofolate + NAD+ <=> 5,10-Methylenetetrahydrofolate + Ammonia + CO2 + NADH + H+ (R01221, EC 1.4.1.27). Catalysed by glycine cleavage system P protein (glycine dehydrogenase): GLDC; dihydrolipoyl dehydrogenase: DLD; glycine cleavage system T protein (aminomethyltransferase): AMT; glycine cleavage system H protein: 105098417, GCSH (105089435), 116150789, 116152133.

Betaine metabolism, animals, betaine => glycine (module M00974, complete in this genome)
Step 1: Betaine => N,N-Dimethylglycine. Betaine + L-Homocysteine <=> N,N-Dimethylglycine + L-Methionine (R02821, EC 2.1.1.5). Catalysed by betaine-homocysteine S-methyltransferase: BHMT (105084827).
Step 2: N,N-Dimethylglycine => Sarcosine. N,N-Dimethylglycine + Tetrahydrofolate + Electron-transferring flavoprotein <=> Sarcosine + 5,10-Methylenetetrahydrofolate + Reduced electron-transferring flavoprotein (R01565, EC 1.5.8.4). Catalysed by dimethylglycine dehydrogenase: DMGDH (105084826).
Step 3: Sarcosine => Glycine. Sarcosine + Tetrahydrofolate + Electron-transferring flavoprotein <=> Glycine + 5,10-Methylenetetrahydrofolate + Reduced electron-transferring flavoprotein (R00611, EC 1.5.8.3). Catalysed by sarcosine dehydrogenase: SARDH (105102809).

Cysteine biosynthesis, homocysteine + serine => cysteine (module M00338, complete in this genome)
Step 1: L-Serine + L-Homocysteine => L-Cystathionine. L-Serine + L-Homocysteine <=> L-Cystathionine + H2O (R01290, EC 4.2.1.22). Catalysed by cystathionine beta-synthase: CBS (105105848).
Step 2: L-Cystathionine <=> L-Cysteine. L-Cystathionine + H2O <=> L-Cysteine + Ammonia + 2-Oxobutanoate (R01001, EC 4.4.1.1). Catalysed by cystathionine gamma-lyase: CTH (105096636).

Creatine pathway (module M00047, complete in this genome)
Step 1: L-Arginine => Guanidinoacetate. L-Arginine + Glycine <=> L-Ornithine + Guanidinoacetate (R00565, EC 2.1.4.1). Catalysed by glycine amidinotransferase: GATM (105101687).
Step 2: Guanidinoacetate => Creatine. S-Adenosyl-L-methionine + Guanidinoacetate <=> S-Adenosyl-L-homocysteine + Creatine (R01883, EC 2.1.1.2). Catalysed by guanidinoacetate N-methyltransferase: GAMT (105104108).
Step 3: Creatine => Phosphocreatine. ATP + Creatine <=> ADP + Phosphocreatine (R01881, EC 2.7.3.2). Catalysed by creatine kinase: CKMT2 (105084840), CKMT1A (105101719), CKB (105103447); creatine kinase M-type: CKM (105095456).
Step 4: Phosphocreatine => Creatinine. Phosphocreatine <=> Creatinine + Orthophosphate (R07420). Non-enzymatic.

Further reactions
Sarcosine => Glycine. Sarcosine + H2O + Oxygen <=> Glycine + Formaldehyde + Hydrogen peroxide (R00610, EC 1.5.3.1). Catalysed by sarcosine oxidase / L-pipecolate oxidase: PIPOX (105088162).
Glycine <=> L-Serine. 5,10-Methylenetetrahydrofolate + Glycine + H2O <=> Tetrahydrofolate + L-Serine (R00945, EC 2.1.2.1). Catalysed by glycine hydroxymethyltransferase: SHMT2 (105098309), SHMT1 (105100567).
L-Serine => Pyruvate. L-Serine <=> Pyruvate + Ammonia (R00220, EC 4.3.1.17, 4.3.1.19). Catalysed by L-serine/L-threonine ammonia-lyase: SDS (105104928), SDSL (105104927).
L-Threonine <=> Glycine. L-Threonine <=> Glycine + Acetaldehyde (R00751, EC 4.1.2.48). Catalysed by threonine aldolase: 105092200.
Glycine => Glyoxylate. Glycine + H2O + Oxygen <=> Glyoxylate + Ammonia + Hydrogen peroxide (R00366, EC 1.4.3.3). Catalysed by D-amino-acid oxidase: DAO (105105351).
Glycine <=> Sarcosine. S-Adenosyl-L-methionine + Glycine <=> S-Adenosyl-L-homocysteine + Sarcosine (R00367, EC 2.1.1.20). Catalysed by glycine N-methyltransferase: GNMT (105088648).
Glycine <=> L-2-Amino-3-oxobutanoic acid. Acetyl-CoA + Glycine <=> CoA + L-2-Amino-3-oxobutanoic acid (R00371, EC 2.3.1.29). Catalysed by glycine C-acetyltransferase: GCAT (105091964).
Aminoacetone => Methylglyoxal. Aminoacetone + H2O + Oxygen <=> Methylglyoxal + Ammonia + Hydrogen peroxide (R02529, EC 1.4.3.21, 1.4.3.4). Catalysed by monoamine oxidase: 105085263, MAOB (105085264); primary-amine oxidase: AOC2 (105090482), AOC3 (105090483), 116147059.
Glycine <=> Glyoxylate. Glycine + 2-Oxoglutarate <=> Glyoxylate + L-Glutamate (R00372, EC 2.6.1.44). Catalysed by alanine-glyoxylate transaminase / (R)-3-amino-2-methylpropionate-pyruvate transaminase: AGXT2 (105087007); alanine-glyoxylate transaminase / serine-glyoxylate transaminase / serine-pyruvate transaminase: AGXT (105096182).
Glycine => 5-Aminolevulinate. Succinyl-CoA + Glycine <=> 5-Aminolevulinate + CoA + CO2 (R00830, EC 2.3.1.37). Catalysed by 5-aminolevulinate synthase: ALAS1 (105093500), ALAS2 (105103536).
Glycine <=> L-Allothreonine. L-Allothreonine <=> Glycine + Acetaldehyde (R06171, EC 4.1.2.48). Catalysed by threonine aldolase: 105092200.
L-Threonine => 2-Oxobutanoate. L-Threonine <=> 2-Oxobutanoate + Ammonia (R00996, EC 4.3.1.19). Catalysed by L-serine/L-threonine ammonia-lyase: SDS, SDSL.
L-Threonine => L-2-Amino-3-oxobutanoic acid. L-Threonine + NAD+ <=> L-2-Amino-3-oxobutanoic acid + NADH + H+ (R01465, EC 1.1.1.103). Catalysed by threonine 3-dehydrogenase: 105101953.
L-Serine <=> Hydroxypyruvate. L-Serine + Pyruvate <=> Hydroxypyruvate + L-Alanine (R00585, EC 2.6.1.51). Catalysed by alanine-glyoxylate transaminase / serine-glyoxylate transaminase / serine-pyruvate transaminase: AGXT.
L-Serine <=> Glycine. L-Serine + Glyoxylate <=> Hydroxypyruvate + Glycine (R00588, EC 2.6.1.45). Catalysed by alanine-glyoxylate transaminase / serine-glyoxylate transaminase / serine-pyruvate transaminase: AGXT.
L-Serine <=> D-Serine (R00589, EC 5.1.1.18). Catalysed by serine racemase: SRR (105094392).
L-Serine => L-Cysteine. L-Serine + Hydrogen sulfide <=> L-Cysteine + H2O (R00891, EC 4.2.1.22). Catalysed by cystathionine beta-synthase: CBS.
D-Glycerate <=> Hydroxypyruvate. D-Glycerate + NAD+ <=> Hydroxypyruvate + NADH + H+ (R01388, EC 1.1.1.81). Catalysed by glyoxylate/hydroxypyruvate reductase: GRHPR (105102265).
D-Glycerate <=> Hydroxypyruvate. D-Glycerate + NADP+ <=> Hydroxypyruvate + NADPH + H+ (R01392, EC 1.1.1.79, 1.1.1.81). Catalysed by glyoxylate/hydroxypyruvate reductase: GRHPR.
D-Glycerate => 2-Phospho-D-glycerate. D-Glycerate + ATP <=> 2-Phospho-D-glycerate + ADP (R08572, EC 2.7.1.165). Catalysed by glycerate 2-kinase: GLYCTK (105093442).
2-Phospho-D-glycerate <=> 3-Phospho-D-glycerate (R01518, EC 5.4.2.11). Catalysed by 2,3-bisphosphoglycerate-dependent phosphoglycerate mutase: PGAM1 (105084280), PGAM2 (105103438); bisphosphoglycerate/phosphoglycerate mutase: BPGM (105085404).

Compounds on the reference map, across all species
CO2; Ammonia; Pyruvate; Glycine; Glyoxylate; L-Aspartate; L-Serine; L-Tryptophan; L-Cysteine; Tetrahydrofolate; 2-Oxobutanoate; Choline; 5,10-Methylenetetrahydrofolate; Hydroxypyruvate; L-Threonine; 3-Phospho-D-glycerate; Sarcosine; D-Glycerate; L-Homoserine; Creatine; 5-Aminolevulinate; L-Aspartate 4-semialdehyde; Methylglyoxal; Betaine aldehyde; Guanidinoacetate; 2-Phospho-D-glycerate; Betaine; D-Serine; 1,3-Diaminopropane; O-Phospho-L-serine; N,N-Dimethylglycine; O-Phospho-L-homoserine; [Protein]-S8-aminomethyldihydrolipoyllysine; Aminoacetone; Lipoylprotein; L-Cystathionine; Phosphatidylserine; Dihydrolipoylprotein; 4-Phospho-L-aspartate; (R)-1-Aminopropan-2-ol; 3-Phosphonooxypyruvate; L-2,4-Diaminobutanoate; L-2-Amino-3-oxobutanoic acid; L-Allothreonine; Ectoine; N(gamma)-Acetyldiaminobutyrate; 5-Hydroxyectoine; N(alpha)-Acetyl-L-2,4-diaminobutyrate

Modules complete in this genome
Serine biosynthesis, glycerate-3P => serine (M00020)
Cysteine biosynthesis, homocysteine + serine => cysteine (M00338)
Creatine pathway (M00047)
Betaine biosynthesis, choline => betaine (M00555)
Glycine cleavage system (M00621)
Betaine metabolism, animals, betaine => glycine (M00974)

Related pathways
Glycolysis / Gluconeogenesis; Citrate cycle (TCA cycle); Purine metabolism; Alanine, aspartate and glutamate metabolism; Cysteine and methionine metabolism; Valine, leucine and isoleucine biosynthesis; Arginine and proline metabolism; D-Amino acid metabolism; Glycerophospholipid metabolism; Sphingolipid metabolism; Pyruvate metabolism; Glyoxylate and dicarboxylate metabolism; Propanoate metabolism; Porphyrin metabolism; Sulfur metabolism
